A KEGG organism pathway
Organism: Halosimplex pelagicum (Prokaryotes > Archaea > Methanobacteriota > Halosimplex)
Projected from a reference pathway through KEGG orthologs, so not all of it need apply to this organism.

Reactions:
  Propanoyl-CoA <=> Propenoyl-CoA. Electron-transferring flavoprotein + Propanoyl-CoA <=> Reduced electron-transferring flavoprotein + Propenoyl-CoA (R04432, EC 1.3.8.1). Catalysed by butyryl-CoA dehydrogenase: HZS54_21305.
  beta-Alanine <=> 3-Oxopropanoate. beta-Alanine + 2-Oxoglutarate <=> 3-Oxopropanoate + L-Glutamate (R00908, EC 2.6.1.19). Catalysed by 4-aminobutyrate aminotransferase: HZS54_20980.
  beta-Alanine => D-4'-Phosphopantothenate. ATP + (R)-4-Phosphopantoate + beta-Alanine <=> AMP + Diphosphate + D-4'-Phosphopantothenate (R09379, EC 6.3.2.36). Catalysed by 4-phosphopantoate---beta-alanine ligase: HZS54_09825.
  L-Aspartate => beta-Alanine. L-Aspartate <=> beta-Alanine + CO2 (R00489, EC 4.1.1.11). Catalysed by tyrosine decarboxylase / aspartate 1-decarboxylase: mfnA (HZS54_09975).
  5,6-Dihydrouracil <=> 3-Ureidopropionate. 5,6-Dihydrouracil + H2O <=> 3-Ureidopropionate (R02269, EC 3.5.2.2). Catalysed by dihydropyrimidinase: HZS54_24035.
  3-Ureidopropionate <=> beta-Alanine. 3-Ureidopropionate + H2O <=> beta-Alanine + CO2 + Ammonia (R00905, EC 3.5.1.6). Catalysed by beta-ureidopropionase / N-carbamoyl-L-amino-acid hydrolase: HZS54_24040.
  3-Aminopropanal => beta-Alanine. 3-Aminopropanal + NAD+ + H2O <=> beta-Alanine + NADH + H+ (R00904, EC 1.2.1.3). Catalysed by aldehyde dehydrogenase (NAD+): HZS54_17530, HZS54_18920.
  4-Aminobutyraldehyde => 4-Aminobutanoate. 4-Aminobutyraldehyde + NAD+ + H2O <=> 4-Aminobutanoate + NADH + H+ (R02549, EC 1.2.1.3). Catalysed by aldehyde dehydrogenase (NAD+): HZS54_17530, HZS54_18920.

Name of this pathway: beta-Alanine metabolism - Halosimplex pelagicum
KEGG pathway hpel00410
Class: Metabolism > Metabolism of other amino acids
